Ribosome 30S subunit in Hydrogenophaga PBC

Genome GCF_000263795.2 (Betaproteobacteria); 21 of 21 orthologous groups present.

- RpsA, Ribosomal protein S1 (COG0539): Q5W_RS06465 (WP_009517677.1, 561 aa)
- RpsB, Ribosomal protein S2 (COG0052): Q5W_RS12055 (WP_009517550.1, 250 aa)
- RpsC, Ribosomal protein S3 (COG0092): Q5W_RS24800 (WP_009519299.1, 292 aa)
- RpsD, Ribosomal protein S4 or related protein (COG0522): Q5W_RS18350 (WP_035622443.1, 207 aa)
- RpsE, Ribosomal protein S5 (COG0098): Q5W_RS18390 (WP_009514926.1, 172 aa)
- RpsF, Ribosomal protein S6 (COG0360): Q5W_RS08625 (WP_009520641.1, 123 aa)
- RpsG, Ribosomal protein S7 (COG0049): Q5W_RS24750 (WP_009516238.1, 156 aa)
- RpsH, Ribosomal protein S8 (COG0096): Q5W_RS18405 (WP_009514931.1, 131 aa)
- RpsI, Ribosomal protein S9 (COG0103): Q5W_RS00360 (WP_009516681.1, 130 aa)
- RpsJ, Ribosomal protein S10 (COG0051): Q5W_RS24765 (WP_009519306.1, 105 aa)
- RpsK, Ribosomal protein S11 (COG0100): Q5W_RS18355 (WP_009514913.1, 134 aa)
- RpsL, Ribosomal protein S12 (COG0048): Q5W_RS24745 (WP_009516237.1, 125 aa)
- RpsM, Ribosomal protein S13 (COG0099): Q5W_RS18360 (WP_009514915.1, 121 aa)
- RpsN, Ribosomal protein S14 (COG0199): Q5W_RS18410 (WP_009514932.1, 101 aa)
- RpsO, Ribosomal protein S15P/S13E (COG0184): Q5W_RS13615 (WP_009520166.1, 88 aa)
- RpsP, Ribosomal protein S16 (COG0228): Q5W_RS04065 (WP_009518044.1, 85 aa)
- RpsQ, Ribosomal protein S17 (COG0186): Q5W_RS24815 (WP_009519296.1, 89 aa)
- RpsR, Ribosomal protein S18 (COG0238): Q5W_RS08635 (WP_009520643.1, 93 aa)
- RpsS, Ribosomal protein S19 (COG0185): Q5W_RS24790 (WP_009519301.1, 91 aa)
- RpsT, Ribosomal protein S20 (COG0268): Q5W_RS14470 (WP_009518487.1, 98 aa)
- RpsU, Ribosomal protein S21 (COG0828): Q5W_RS13715 (WP_009520186.1, 70 aa)
